# Protein degradation > peptide tagging > Small-Ubiquitin-like-Modifier (SUMO)-anchor modification (sumoylation) > SUMO activating E1 complex > large component (SAE2)

Organism: Ostreococcus lucimarinus
Source: MapMan bin assignment (Mercator4 X4, Ensembl Plants 39)

Genes assigned to this bin (1):
- OSTLU_1406 (hypothetical protein)

Identifier: 19.4.2.3.2
Parent bin: Protein degradation > peptide tagging > Small-Ubiquitin-like-Modifier (SUMO)-anchor modification (sumoylation) > SUMO activating E1 complex
